# Ascorbate and aldarate metabolism - Mergibacter septicus
KEGG pathway msep00053
Organism: Mergibacter septicus (Prokaryotes > Bacteria > other Gammaproteobacteria > Mergibacter)
Derived from the reference map by orthology, which does not show that the pathway is active here.
Only part of this genome's gene assignments is listed here.
Class: Metabolism > Carbohydrate metabolism

Reactions:
UDP-glucose => UDP-glucuronate. UDP-glucose + H2O + 2 NAD+ <=> UDP-glucuronate + 2 NADH + 2 H+ (R00286, EC 1.1.1.22). Catalysed by UDPglucose 6-dehydrogenase: CEP49_03395.
Ascorbate => L-Ascorbate 6-phosphate. Protein N(pi)-phospho-L-histidine + Ascorbate <=> Protein histidine + L-Ascorbate 6-phosphate (R07671, EC 2.7.1.194). Catalysed by ascorbate PTS system EIIB component: CEP49_05090; ascorbate PTS system EIIC component: CEP49_05085.
